7,8-dihydroneopterin triphosphate biosynthesis in Candidatus Riesia pediculischaeffi

Class: Cofactor biosynthesis. Proteins placed by automatic annotation (unreviewed entries).

Sub-pathway: 7,8-dihydroneopterin triphosphate from GTP
Step 1 of 1: GTP cyclohydrolase I (EC 3.5.4.16). Genes: AOQ87_00120 (A0A1V0HJW3)
  GTP + H2O = 7,8-dihydroneopterin 3'-triphosphate + formate + H(+) [RHEA:17473]
